# Arginine and proline metabolism - Thalassospira tepidiphila
KEGG pathway ttb00330
Organism: Thalassospira tepidiphila (Prokaryotes > Bacteria > Alphaproteobacteria > Thalassospira)
The steps and any description are KEGG's general ones. This genome's genes are matched to them by orthology.
Only part of this genome's gene assignments is listed here.
Class: Metabolism > Amino acid metabolism

Proline biosynthesis, glutamate => proline (module M00015, complete in this genome)
Step 1: L-Glutamate => L-Glutamyl 5-phosphate. ATP + L-Glutamate <=> ADP + L-Glutamyl 5-phosphate (R00239, EC 2.7.2.11). Catalysed by glutamate 5-kinase: proB (MACH01_30950).
Step 2: L-Glutamyl 5-phosphate => L-Glutamate 5-semialdehyde. L-Glutamate 5-semialdehyde + Orthophosphate + NADP+ <=> L-Glutamyl 5-phosphate + NADPH + H+ (R03313, EC 1.2.1.41). Catalysed by glutamate-5-semialdehyde dehydrogenase: proA (MACH01_03530).
Step 3: L-Glutamate 5-semialdehyde <=> (S)-1-Pyrroline-5-carboxylate. L-Glutamate 5-semialdehyde <=> (S)-1-Pyrroline-5-carboxylate + H2O (R03314). Non-enzymatic.
Step 4: (S)-1-Pyrroline-5-carboxylate <=> L-Proline. L-Proline + NADP+ <=> (S)-1-Pyrroline-5-carboxylate + NADPH + H+ (R01251, EC 1.5.1.2). Catalysed by pyrroline-5-carboxylate reductase: proC_1 (MACH01_30460), proC_2 (MACH01_34940).

Proline degradation, proline => glutamate (module M00970, complete in this genome)
Step 1: L-Proline => (S)-1-Pyrroline-5-carboxylate. L-Proline + Quinone <=> (S)-1-Pyrroline-5-carboxylate + Hydroquinone (R01253, EC 1.5.5.2). Catalysed by proline dehydrogenase: putA_1 (MACH01_09560); RHH-type transcriptional regulator, proline utilization regulon repressor / proline dehydrogenase / delta 1-pyrroline-5-carboxylate dehydrogenase: putA_2 (MACH01_12380).
Step 2: (S)-1-Pyrroline-5-carboxylate <=> L-Glutamate 5-semialdehyde. L-Glutamate 5-semialdehyde <=> (S)-1-Pyrroline-5-carboxylate + H2O (R03314). Non-enzymatic.
Step 3: L-Glutamate 5-semialdehyde => L-Glutamate. L-Glutamate 5-semialdehyde + NADP+ + H2O <=> L-Glutamate + NADPH + H+ (R13148, EC 1.2.1.88). Catalysed by RHH-type transcriptional regulator, proline utilization regulon repressor / proline dehydrogenase / delta 1-pyrroline-5-carboxylate dehydrogenase: putA_2.

Further reactions
* N4-Acetylaminobutanal => 4-Acetamidobutanoate. N4-Acetylaminobutanal + NAD+ + H2O <=> 4-Acetamidobutanoate + NADH + H+ (R05050, EC 1.2.1.3). Catalysed by aldehyde dehydrogenase (NAD+): MACH01_08340, MACH01_16420, MACH01_32250.
* gamma-L-Glutamylputrescine => gamma-Glutamyl-gamma-aminobutyraldehyde. gamma-L-Glutamylputrescine + H2O + Oxygen <=> gamma-Glutamyl-gamma-aminobutyraldehyde + Ammonia + Hydrogen peroxide (R07415, EC 1.4.3.-). Catalysed by gamma-glutamylputrescine oxidase: MACH01_15020.
* (S)-1-Pyrroline-5-carboxylate <=> L-Proline. L-Proline + NAD+ <=> (S)-1-Pyrroline-5-carboxylate + NADH + H+ (R01248, EC 1.5.1.2). Catalysed by pyrroline-5-carboxylate reductase: proC_1, proC_2.
* L-Arginine => 5-Guanidino-2-oxopentanoate. L-Arginine + Pyruvate <=> 5-Guanidino-2-oxopentanoate + L-Alanine (R08197, EC 2.6.1.84). Catalysed by arginine:pyruvate transaminase: MACH01_39190.
* 4-Aminobutyraldehyde => 4-Aminobutanoate. 4-Aminobutyraldehyde + NADP+ + H2O <=> 4-Aminobutanoate + NADPH + H+ (R01986, EC 1.2.1.3). Catalysed by aldehyde dehydrogenase (NAD+): MACH01_08340, MACH01_16420, MACH01_32250.
* 4-Aminobutyraldehyde => 4-Aminobutanoate. 4-Aminobutyraldehyde + NAD+ + H2O <=> 4-Aminobutanoate + NADH + H+ (R02549, EC 1.2.1.19, 1.2.1.3). Catalysed by aldehyde dehydrogenase (NAD+): MACH01_08340, MACH01_16420, MACH01_32250; aminobutyraldehyde dehydrogenase: MACH01_05000.
* Carboxyspermidine => Spermidine. Carboxyspermidine <=> Spermidine + CO2 (R09081, EC 4.1.1.96). Catalysed by carboxynorspermidine decarboxylase: nspC (MACH01_05250).
* Creatine => Urea + Sarcosine. Creatine + H2O <=> Sarcosine + Urea (R01566, EC 3.5.3.3). Catalysed by creatinase: MACH01_00340.
* L-Glutamate 5-semialdehyde => L-Glutamate. L-Glutamate 5-semialdehyde + NAD+ + H2O <=> L-Glutamate + NADH + H+ (R00245, EC 1.2.1.88). Catalysed by RHH-type transcriptional regulator, proline utilization regulon repressor / proline dehydrogenase / delta 1-pyrroline-5-carboxylate dehydrogenase: putA_2.
* (S)-1-Pyrroline-5-carboxylate => L-Glutamate. (S)-1-Pyrroline-5-carboxylate + NAD+ + 2 H2O <=> L-Glutamate + NADH + H+ (R00707, EC 1.2.1.88). Catalysed by RHH-type transcriptional regulator, proline utilization regulon repressor / proline dehydrogenase / delta 1-pyrroline-5-carboxylate dehydrogenase: putA_2.
* L-1-Pyrroline-3-hydroxy-5-carboxylate => Hydroxyproline. Hydroxyproline + NAD+ <=> L-1-Pyrroline-3-hydroxy-5-carboxylate + NADH + H+ (R03291, EC 1.5.1.2). Catalysed by pyrroline-5-carboxylate reductase: proC_1, proC_2.
* L-1-Pyrroline-3-hydroxy-5-carboxylate => Hydroxyproline. Hydroxyproline + NADP+ <=> L-1-Pyrroline-3-hydroxy-5-carboxylate + NADPH + H+ (R03293, EC 1.5.1.2). Catalysed by pyrroline-5-carboxylate reductase: proC_1, proC_2.
* L-4-Hydroxyglutamate semialdehyde => L-erythro-4-Hydroxyglutamate. L-erythro-4-Hydroxyglutamate + NADH + H+ <=> L-4-Hydroxyglutamate semialdehyde + NAD+ + H2O (R05051, EC 1.2.1.88). Catalysed by RHH-type transcriptional regulator, proline utilization regulon repressor / proline dehydrogenase / delta 1-pyrroline-5-carboxylate dehydrogenase: putA_2.
* L-erythro-4-Hydroxyglutamate => (4R)-4-Hydroxy-2-oxoglutarate. D-Aspartate + (4R)-4-Hydroxy-2-oxoglutarate <=> Oxaloacetate + L-erythro-4-Hydroxyglutamate (R05053, EC 2.6.1.21). Catalysed by D-alanine transaminase: MACH01_10070.
* L-1-Pyrroline-3-hydroxy-5-carboxylate => L-erythro-4-Hydroxyglutamate. L-1-Pyrroline-3-hydroxy-5-carboxylate + NAD+ + 2 H2O <=> L-erythro-4-Hydroxyglutamate + NADH + H+ (R04444, EC 1.2.1.88). Catalysed by RHH-type transcriptional regulator, proline utilization regulon repressor / proline dehydrogenase / delta 1-pyrroline-5-carboxylate dehydrogenase: putA_2.
* L-1-Pyrroline-3-hydroxy-5-carboxylate => L-erythro-4-Hydroxyglutamate. L-1-Pyrroline-3-hydroxy-5-carboxylate + NADP+ + 2 H2O <=> L-erythro-4-Hydroxyglutamate + NADPH + H+ (R04445, EC 1.2.1.88). Catalysed by RHH-type transcriptional regulator, proline utilization regulon repressor / proline dehydrogenase / delta 1-pyrroline-5-carboxylate dehydrogenase: putA_2.
* Peptide => L-Proline. Peptide + H2O <=> L-Proline + Peptide (R00135, EC 3.4.11.5). Catalysed by proline iminopeptidase: MACH01_31770.
* Carboxynorspermidine => Norspermidine. Carboxynorspermidine <=> Norspermidine + CO2 (R09082, EC 4.1.1.96). Catalysed by carboxynorspermidine decarboxylase: nspC.

Modules complete in this genome
* Proline biosynthesis, glutamate => proline (M00015)
* Proline degradation, proline => glutamate (M00970)
